RNA biosynthesis > organelle machinery > RNA polymerase activities > plastid-encoded RNA polymerase (PEP) complex > regulatory co-factor components > component TAC18
Medicago truncatula, MapMan bin assignment (PLAZA 5.0)

Identifier: 15.6.1.2.3.8
Parent bin: RNA biosynthesis > organelle machinery > RNA polymerase activities > plastid-encoded RNA polymerase (PEP) complex > regulatory co-factor components

Genes assigned to this bin (1):
- Medtr1g086000
